One subsystem of EMBL GEMs Jiangella muralis DSM 45357, a genome-scale metabolic model of Jiangella muralis DSM 45357: 4 reactions and 7 genes.
The model file names no subsystems; reactions are grouped by the subsystem or pathway that their identifiers have in BiGG, VMH, KEGG or MetaCyc, so a group may be only a fragment of its pathway.

1. Aldehyde dehydrogenase  formaldehyde  NAD, EC 1.2.1.46
   Formaldehyde + H2O + Nicotinamide adenine dinucleotide => Formate + 2 H+ + Nicotinamide adenine dinucleotide - reduced  (cytosol)
   Genes: WP_053207003.1 or WP_053207490.1

2. BMNMSHS
   Mycothiol (reduced) + Bimane => 2 H+ + Bimane conjugated mycothiol (mtb)  (cytosol)

3. Cys-1D-myo-inositol 2-deoxy-D-glucopyranoside synthase
   ATP + L-Cysteine + 1D-myo-inositol 2-deoxy-D-glucopyranoside => AMP + 2 H+ + Diphosphate + Cys-1D-myo-inositol 2-deoxy-D-glucopyranoside  (cytosol)
   Genes: WP_053202215.1

4. CYTBD2
   2 H+ [cytosol] + Menaquinol 8 [cytosol] + 0.5 O2 [cytosol] => H2O [cytosol] + Menaquinone 8 [cytosol] + 2 H+ [extracellular space]
   Genes: WP_053203571.1 and WP_053207100.1 and WP_053207101.1 and WP_083459415.1

Genes: WP_053207003.1, WP_053207490.1, WP_053202215.1, WP_053203571.1, WP_053207100.1, WP_053207101.1, WP_083459415.1

Subsystem: Redox Metabolism